Oryza sativa japonica: enzymatic reactions outside pathways, EC 5.5

Source: OryzaCyc

Reactions:
- a carotenoid ψ-end group => a carotenoid ε-end group (EC 5.5.1.18; RXN-12495)
   enzyme: lycopene epsilon-cyclase, encoded by Os01g0581300
- a chalcone => a flavanone (EC 5.5.1.6; CHALCONE-ISOMERASE-RXN)
   enzyme: chalcone isomerase, encoded by Os07g0571600, Os06g0203600, Os02g0320300, Os02g0778500, Os03g0819600, Os11g0116300, Os12g0115700
- a carotenoid ψ-end group => a carotenoid β-end group (EC 5.5.1.19; RXN-12496)
   enzyme: lycopene beta-cyclase, encoded by Os02g0190600, Os08g0422000
